# DNA replication - Candidatus Ruthia endofausta
KEGG pathway reo03030
Organism: Candidatus Ruthia endofausta (Prokaryotes > Bacteria > other Gammaproteobacteria > Ruthturnera)
The steps and any description are KEGG's general ones. This genome's genes are matched to them by orthology.
Class: Genetic Information Processing > Replication and repair

A complex network of interacting proteins and enzymes is required for DNA replication. Generally, DNA replication follows a multistep enzymatic pathway. At the DNA replication fork, a DNA helicase (DnaB or MCM complex) precedes the DNA synthetic machinery and unwinds the duplex parental DNA in cooperation with the SSB or RPA. On the leading strand, replication occurs continuously in a 5 to 3 direction, whereas on the lagging strand, DNA replication occurs discontinuously by synthesis and joining of short Okazaki fragments. In prokaryotes, the leading strand replication apparatus consists of a DNA polymerase (pol III core), a sliding clamp (beta), and a clamp loader (gamma delta complex). The DNA primase (DnaG) is needed to form RNA primers. Normally, during replication of the lagging-strand DNA template, an RNA primer is removed either by an RNase H or by the 5 to 3 exonuclease activity of DNA pol I, and the DNA ligase joins the Okazaki fragments. In eukaryotes, three DNA polymerases (alpha, delta, and epsilon) have been identified. DNA primase forms a permanent complex with DNA polymerase alpha. PCNA and RFC function as a clamp and a clamp loader. FEN 1 and RNase H1 remove the RNA from the Okazaki fragments and DNA ligase I joins the DNA.

Genes:
* dnaQ (HUE58_01530): DNA polymerase III subunit epsilon [K02342; EC 2.7.7.7]
* dnaE (HUE58_00090): DNA polymerase III subunit alpha [K02337; EC 2.7.7.7]
* dnaX (HUE58_02005): DNA polymerase III subunit gamma/tau [K02343; EC 2.7.7.7]
* HUE58_00460: DNA polymerase III subunit delta' [K02341; EC 2.7.7.7]
* holA (HUE58_06525): DNA polymerase III subunit delta [K02340; EC 2.7.7.7]
* HUE58_05640: DNA polymerase III subunit beta [K02338; EC 2.7.7.7]
* dnaB (HUE58_03270): replicative DNA helicase [K02314; EC 5.6.2.3]
* HUE58_00930: DNA primase [K02316; EC 2.7.7.101]
* ssb (HUE58_02280): single-stranded DNA-binding protein [K03111]
* rnhA (HUE58_01360): ribonuclease HI [K03469; EC 3.1.26.4]
* polA (HUE58_06140): DNA polymerase I [K02335; EC 2.7.7.7]
* HUE58_00835: DNA ligase [K01972; EC 6.5.1.2]
